Protoporphyrin-IX biosynthesis in Gossypium barbadense

Class: Porphyrin-containing compound metabolism. Proteins placed by automatic annotation (unreviewed entries).

Sub-pathway: 5-aminolevulinate from L-glutamyl-tRNA(Glu)
Step 1 of 2: glutamyl-tRNA reductase (EC 1.2.1.70). Genes: ES319_1Z092400v1 (A0A5J5N8Y1), ES319_D05G227800v1 (A0A5J5RGL6), ES319_D01G135700v1 (A0A5J5SQ86), ES319_A05G224600v1 (A0A5J5VRU1)
  (S)-4-amino-5-oxopentanoate + tRNA(Glu) + NADP(+) = L-glutamyl-tRNA(Glu) + NADPH + H(+) [RHEA:12344]
Step 2 of 2: glutamate-1-semialdehyde 2,1-aminomutase (EC 5.4.3.8). Genes: ES319_A03G065300v1 (A0A2P5XRN2), ES319_D07G055300v1 (A0A5J5QNY8), ES319_D03G133800v1 (A0A5J5S4U0), ES319_A07G055100v1 (A0A5J5V070)
  (S)-4-amino-5-oxopentanoate = 5-aminolevulinate [RHEA:14265]

Sub-pathway: coproporphyrinogen-III from 5-aminolevulinate
Step 1 of 4: porphobilinogen synthase (EC 4.2.1.24). Genes: ES319_D05G247400v1 (A0A5J5RK72), ES319_A05G243700v1 (A0A5J5VU02)
  2 5-aminolevulinate = porphobilinogen + 2 H2O + H(+) [RHEA:24064]
Step 3 of 4: uroporphyrinogen-III synthase (EC 4.2.1.75). Genes: ES319_D05G210700v1 (A0A5J5RF55), ES319_A05G209000v1 (A0A5J5VS59)
  hydroxymethylbilane = uroporphyrinogen III + H2O [RHEA:18965]
Step 4 of 4: uroporphyrinogen decarboxylase (EC 4.1.1.37). Genes: ES319_D05G295600v1 (A0A5J5RIQ2), ES319_D05G371800v1 (A0A5J5RMT2), ES319_D01G053400v1 (A0A5J5SNT2), ES319_A05G291600v1 (A0A5J5VVK4), ES319_A04G045900v1 (A0A5J5W2E3), ES319_A01G054700v1 (A0A5J5WSU8)
  uroporphyrinogen III + 4 H(+) = coproporphyrinogen III + 4 CO2 [RHEA:19865]

Sub-pathway: protoporphyrinogen-IX from coproporphyrinogen-III (O2 route)
Step 1 of 1: coproporphyrinogen oxidase (EC 1.3.3.3). Genes: ES319_A08G057000v1 (A0A2P5XPG7), ES319_D11G169200v1 (A0A5J5PBW9), ES319_D08G061500v1 (A0A5J5QCR7), ES319_D07G210400v1 (A0A5J5R0H6), ES319_A11G165500v1 (A0A5J5TNV7), ES319_A07G200200v1 (A0A5J5V5G1)
  coproporphyrinogen III + O2 + 2 H(+) = protoporphyrinogen IX + 2 CO2 + 2 H2O [RHEA:18257]

Sub-pathway: protoporphyrin-IX from protoporphyrinogen-IX
Step 1 of 1: protoporphyrinogen oxidase (EC 1.3.3.4). Genes: ES319_D11G115200v1 (A0A5J5P9K9), ES319_D04G087600v1 (A0A5J5RTB8), ES319_A11G113000v1 (A0A5J5TLR6), ES319_A05G358400v1 (A0A5J5VX80)
  protoporphyrinogen IX + 3 O2 = protoporphyrin IX + 3 H2O2 [RHEA:25576]

Not placed at a step:
Other members. Genes: ES319_A04G130700v1 (A0A2P5XK93), ES319_A06G103500v1 (A0A2P5YY57), ES319_D06G111100v1 (A0A5J5R222), ES319_D04G171100v1 (A0A5J5RZA1), ES319_D02G216500v1 (A0A5J5SKL6), ES319_A03G179700v1 (A0A5J5WG74)
